Efna1
Organism: Rattus norvegicus (translated from human by orthology)
Evidence: text mining, prediction, high-throughput screens or automatic expansion of pathway diagrams; not curated as such by hand
Identifier: A0A8I5ZUD2

Text-mined or predicted regulation:
- A0A0G2JSI8 induces transcription of Efna1 [ExTRI; PMID 18434321]
- Epas1 induces transcription of Efna1 [ExTRI; PMID 18434321]
- Gli2 represses transcription of Efna1 [TFactS, DoRothEA confidence D; PMID 14691458]
- Transcription factors without a cited paper, each regulates transcription of Efna1: A6K7B1, Ep300, Jund, Rxra [ENCODE-proximal]; A6KIC0, Arid2, Etv4, Foxp2, Hbp1, Hhex, Mbd3, Sox13, Sox9, Tgif2, Zhx2 [ReMap, DoRothEA confidence D]; Egr1, Ets1, Gata3 [PAZAR, DoRothEA confidence D]; Foxa1, Hnf4a, Tfap2c [ENCODE-proximal, PAZAR, DoRothEA confidence D]; Hnf4g, Tfap2a [ENCODE-proximal, ReMap, DoRothEA confidence D]